Target: SAR1B
Organism: Homo sapiens
Evidence: text mining, prediction, high-throughput screens or automatic expansion of pathway diagrams; not curated as such by hand
Identifier: Q9Y6B6
Protein name: Small COPII coat GTPase SAR1B

Text-mined or predicted regulation:
FOS (Protein c-Fos) induces transcription of SAR1B [ExTRI; PMID 16835357]
HES1 (Transcription factor HES-1) induces transcription of SAR1B [ExTRI; PMID 22525134]
HNF4A (Hepatocyte nuclear factor 4-alpha) induces transcription of SAR1B [ExTRI, PAZAR, DoRothEA confidence D; PMID 22751438]
MYBL2 (Myb-related protein B) induces transcription of SAR1B [ExTRI; PMID 15922873]
PAX6 (Paired box protein Pax-6) induces transcription of SAR1B [ExTRI; PMID 22525134]
Transcription factors without a cited paper, each regulates transcription of SAR1B: CEBPA, CTCF, E2F4, ETS1, FOXA1, GATA3, MITF, STAT1, TFAP2C [PAZAR, DoRothEA confidence D]; SNAPC4, ZBTB11 [ReMap, DoRothEA confidence D]; TAF1 [ENCODE-proximal]